One subsystem of Oleispira_sp__MAG_04__testmultiplegenomes_RAST_fbamodel_SEED_model (TheMEMOLab/SalmonMicrobialGenomeAtlas_SMGA), a genome-scale metabolic model of Oleispira sp.: 118 reactions and 88 genes.
The model file names no subsystems; reactions are grouped by the subsystem or pathway that their identifiers have in BiGG, VMH, KEGG or MetaCyc, so a group may be only a fragment of its pathway.

1. Transport of dicarboxylates extracellular, EC 2.A.56.-.-
   H+ [extracellular_0] + Fumarate [extracellular_0] <=> H+ [cytosol_0] + Fumarate [cytosol_0]
   Genes: Oleispira_sp._MAG_04__testmultiplegenomes.RAST.CDS.987

2. hydrogenase (ubiquinone-8: 2 protons) (periplasm), EC 1.18.99.1
   2 H+ [cytosol_0] + H2 [cytosol_0] + Ubiquinone-8 [cytosol_0] => 2 H+ [extracellular_0] + Ubiquinol-8 [cytosol_0]
   Genes: Oleispira_sp._MAG_04__testmultiplegenomes.RAST.CDS.306

3. NAD(P) transhydrogenase (periplasm), EC 1.6.1.1
   NADH [cytosol_0] + NADP [cytosol_0] + 2 H+ [extracellular_0] => NAD [cytosol_0] + NADPH [cytosol_0] + 2 H+ [cytosol_0]
   Genes: Oleispira_sp._MAG_04__testmultiplegenomes.RAST.CDS.1125 or (Oleispira_sp._MAG_04__testmultiplegenomes.RAST.CDS.1124 or Oleispira_sp._MAG_04__testmultiplegenomes.RAST.CDS.3310) or Oleispira_sp._MAG_04__testmultiplegenomes.RAST.CDS.1126 or Oleispira_sp._MAG_04__testmultiplegenomes.RAST.CDS.2527

4. Ammonia transport via diffusion
   NH3 [extracellular_0] <=> NH3 [cytosol_0]
   Genes: Oleispira_sp._MAG_04__testmultiplegenomes.RAST.CDS.1064 or Oleispira_sp._MAG_04__testmultiplegenomes.RAST.CDS.1857

5. phosphate transporting ATPase, EC 3.6.3.27, 3.A.1.7.-, 7.3.2.1
   H2O [cytosol_0] + ATP [cytosol_0] + Phosphate [extracellular_0] => ADP [cytosol_0] + 2 Phosphate [cytosol_0] + H+ [cytosol_0]
   Genes: Oleispira_sp._MAG_04__testmultiplegenomes.RAST.CDS.1282 or Oleispira_sp._MAG_04__testmultiplegenomes.RAST.CDS.1281 or Oleispira_sp._MAG_04__testmultiplegenomes.RAST.CDS.1279 or (Oleispira_sp._MAG_04__testmultiplegenomes.RAST.CDS.399 or Oleispira_sp._MAG_04__testmultiplegenomes.RAST.CDS.478) or Oleispira_sp._MAG_04__testmultiplegenomes.RAST.CDS.1280

6. Inorganic phosphate transporter, EC 2.A.20.-.-
   Phosphate [cytosol_0] + H+ [cytosol_0] => Phosphate [extracellular_0] + H+ [extracellular_0]
   Genes: Oleispira_sp._MAG_04__testmultiplegenomes.RAST.CDS.828

7. Nitrate reductase (Menaquinol-8) (periplasm)
   2 H+ [cytosol_0] + Nitrate [cytosol_0] + Menaquinol 8 [cytosol_0] => H2O [cytosol_0] + 2 H+ [extracellular_0] + Nitrite [cytosol_0] + Menaquinone 8 [cytosol_0]
   Genes: Oleispira_sp._MAG_04__testmultiplegenomes.RAST.CDS.3518 or (Oleispira_sp._MAG_04__testmultiplegenomes.RAST.CDS.3517 or Oleispira_sp._MAG_04__testmultiplegenomes.RAST.CDS.3296)

8. Nitrate reductase (Ubiquinol-8) (periplasm), EC 1.7.99.4
   2 H+ [cytosol_0] + Nitrate [cytosol_0] + Ubiquinol-8 [cytosol_0] => H2O [cytosol_0] + 2 H+ [extracellular_0] + Nitrite [cytosol_0] + Ubiquinone-8 [cytosol_0]
   Genes: (Oleispira_sp._MAG_04__testmultiplegenomes.RAST.CDS.564 and Oleispira_sp._MAG_04__testmultiplegenomes.RAST.CDS.565) or Oleispira_sp._MAG_04__testmultiplegenomes.RAST.CDS.3518

9. D glucose transport via PEP Pyr PTS
   D-Glucose [extracellular_0] + Phosphoenolpyruvate [cytosol_0] => Pyruvate [cytosol_0] + D-glucose-6-phosphate [cytosol_0]
   Genes: Oleispira_sp._MAG_04__testmultiplegenomes.RAST.CDS.665

10. D-mannose transport via PEP:Pyr PTS
   Phosphoenolpyruvate [cytosol_0] + D-Mannose [extracellular_0] <=> Pyruvate [cytosol_0] + D-mannose-6-phosphate [cytosol_0]
   Genes: Oleispira_sp._MAG_04__testmultiplegenomes.RAST.CDS.3032 or Oleispira_sp._MAG_04__testmultiplegenomes.RAST.CDS.3034 or Oleispira_sp._MAG_04__testmultiplegenomes.RAST.CDS.3034 or Oleispira_sp._MAG_04__testmultiplegenomes.RAST.CDS.3033

11. phosphate transport inout via three Na plus symporter, EC 2.A.58.-.-
   Phosphate [extracellular_0] + 3 Na+ [extracellular_0] => Phosphate [cytosol_0] + 3 Na+ [cytosol_0]
   Genes: Oleispira_sp._MAG_04__testmultiplegenomes.RAST.CDS.1995

12. sulfate transport in via proton symport, EC 2.A.53.-.-
   Sulfate [extracellular_0] + H+ [extracellular_0] <=> Sulfate [cytosol_0] + H+ [cytosol_0]
   Genes: Oleispira_sp._MAG_04__testmultiplegenomes.RAST.CDS.3525 or Oleispira_sp._MAG_04__testmultiplegenomes.RAST.CDS.2848 or Oleispira_sp._MAG_04__testmultiplegenomes.RAST.CDS.434

13. O2 transport via diffusion
   O2 [extracellular_0] => O2 [cytosol_0]
   Genes: unknown gene

14. Nitrate reductase cytochrome-c type (2 protons translocated)
   3 H+ [extracellular_0] + Nitrate [cytosol_0] + Cytochrome-C-red [cytosol_0] => H2O [cytosol_0] + Nitrite [cytosol_0] + Cytochrome-C-ox [cytosol_0]
   Genes: Oleispira_sp._MAG_04__testmultiplegenomes.RAST.CDS.3295 or Oleispira_sp._MAG_04__testmultiplegenomes.RAST.CDS.564 or Oleispira_sp._MAG_04__testmultiplegenomes.RAST.CDS.565 or Oleispira_sp._MAG_04__testmultiplegenomes.RAST.CDS.566 or Oleispira_sp._MAG_04__testmultiplegenomes.RAST.CDS.3518 or (Oleispira_sp._MAG_04__testmultiplegenomes.RAST.CDS.3296 or Oleispira_sp._MAG_04__testmultiplegenomes.RAST.CDS.3517)

15. CO2 transporter via diffusion
   CO2 [extracellular_0] <=> CO2 [cytosol_0]
   Genes: unknown gene

16. Methane Transport
   Methane [extracellular_0] <=> Methane [cytosol_0]
   Genes: unknown gene

17. Proton sodium antiport
   2 H+ [cytosol_0] + Na+ [extracellular_0] <=> 2 H+ [extracellular_0] + Na+ [cytosol_0]
   Genes: Oleispira_sp._MAG_04__testmultiplegenomes.RAST.CDS.1676 or Oleispira_sp._MAG_04__testmultiplegenomes.RAST.CDS.1449 or ((Oleispira_sp._MAG_04__testmultiplegenomes.RAST.CDS.1966 or Oleispira_sp._MAG_04__testmultiplegenomes.RAST.CDS.710) and Oleispira_sp._MAG_04__testmultiplegenomes.RAST.CDS.2579) or (Oleispira_sp._MAG_04__testmultiplegenomes.RAST.CDS.710 or Oleispira_sp._MAG_04__testmultiplegenomes.RAST.CDS.1966) or (Oleispira_sp._MAG_04__testmultiplegenomes.RAST.CDS.3025 or Oleispira_sp._MAG_04__testmultiplegenomes.RAST.CDS.879) or Oleispira_sp._MAG_04__testmultiplegenomes.RAST.CDS.1984 or Oleispira_sp._MAG_04__testmultiplegenomes.RAST.CDS.1986 or Oleispira_sp._MAG_04__testmultiplegenomes.RAST.CDS.1985 or Oleispira_sp._MAG_04__testmultiplegenomes.RAST.CDS.2829 or Oleispira_sp._MAG_04__testmultiplegenomes.RAST.CDS.3734

18. hydrogen transport via diffusion (extracellular to periplasm)
   H2 [cytosol_0] <=> H2 [extracellular_0]
   Genes: unknown gene

19. H2Ot5
   H2O [extracellular_0] <=> H2O [cytosol_0]
   Genes: unknown gene

20. acetate reversible transport via proton symport, EC 2.A.1.13.-
   H+ [cytosol_0] + Acetate [cytosol_0] => Acetate [extracellular_0] + H+ [extracellular_0]
   Genes: unknown gene

21. Transport of succinate extracellular, EC 2.A.56.-.-
   Succinate [extracellular_0] + H+ [extracellular_0] <=> Succinate [cytosol_0] + H+ [cytosol_0]
   Genes: Oleispira_sp._MAG_04__testmultiplegenomes.RAST.CDS.987

22. Lead (Pb+2) ABC transporter
   H2O [cytosol_0] + ATP [cytosol_0] + Pb [cytosol_0] => ADP [cytosol_0] + Phosphate [cytosol_0] + H+ [cytosol_0] + Pb [extracellular_0]
   Genes: Oleispira_sp._MAG_04__testmultiplegenomes.RAST.CDS.3391

23. glycine transport in/out via proton symport, EC 2.A.3.1.-
   Glycine [extracellular_0] + H+ [extracellular_0] <=> Glycine [cytosol_0] + H+ [cytosol_0]
   Genes: Oleispira_sp._MAG_04__testmultiplegenomes.RAST.CDS.405 or Oleispira_sp._MAG_04__testmultiplegenomes.RAST.CDS.3027

24. oligopeptide transporting ATPase, EC 3.6.3.23, 3.A.1.5.-
   H2O [cytosol_0] + ATP [cytosol_0] + L-alanylglycine [extracellular_0] => ADP [cytosol_0] + Phosphate [cytosol_0] + H+ [cytosol_0] + L-alanylglycine [cytosol_0]
   Genes: Oleispira_sp._MAG_04__testmultiplegenomes.RAST.CDS.2963

25. Dipeptide transport via ABC system (ala-thr), EC 3.A.1.5.-
   H2O [cytosol_0] + ATP [cytosol_0] + ala-L-Thr-L [extracellular_0] => ADP [cytosol_0] + Phosphate [cytosol_0] + H+ [cytosol_0] + ala-L-Thr-L [cytosol_0]
   Genes: Oleispira_sp._MAG_04__testmultiplegenomes.RAST.CDS.2963

26. phosphate ABC transporter permease protein
   PPi [cytosol_0] + H+ [cytosol_0] => PPi [extracellular_0] + H+ [extracellular_0]
   Genes: Oleispira_sp._MAG_04__testmultiplegenomes.RAST.CDS.828

27. Dipeptide transport via ABC system (ala-glu), EC 3.A.1.5.-
   H2O [cytosol_0] + ATP [cytosol_0] + ala-L-glu-L [extracellular_0] => ADP [cytosol_0] + Phosphate [cytosol_0] + H+ [cytosol_0] + ala-L-glu-L [cytosol_0]
   Genes: Oleispira_sp._MAG_04__testmultiplegenomes.RAST.CDS.2963

28. Cadmium translocating P type ATPase, EC 3.6.3.3, 3.6.3.46, 3.A.3.-.-
   H2O [cytosol_0] + ATP [cytosol_0] + Cd2+ [cytosol_0] => ADP [cytosol_0] + Phosphate [cytosol_0] + H+ [cytosol_0] + Cd2+ [extracellular_0]
   Genes: Oleispira_sp._MAG_04__testmultiplegenomes.RAST.CDS.3391

29. cadminum transport out via antiport
   H+ [extracellular_0] + K+ [extracellular_0] + Cd2+ [cytosol_0] <=> H+ [cytosol_0] + K+ [cytosol_0] + Cd2+ [extracellular_0]
   Genes: Oleispira_sp._MAG_04__testmultiplegenomes.RAST.CDS.2842

30. Cob(1)alamin transport via ABC system (periplasm), EC 3.6.3.33
   H2O [cytosol_0] + ATP [cytosol_0] + Cbl [extracellular_0] => ADP [cytosol_0] + Phosphate [cytosol_0] + H+ [cytosol_0] + Cbl [cytosol_0]
   Genes: Oleispira_sp._MAG_04__testmultiplegenomes.RAST.CDS.2500

31. INSt2r
   H+ [extracellular_0] + Inosine [extracellular_0] <=> H+ [cytosol_0] + Inosine [cytosol_0]
   Genes: Oleispira_sp._MAG_04__testmultiplegenomes.RAST.CDS.2206

32. ATP phosphohydrolase glycerol 3 phosphate importing, EC 3.6.3.20, 7.6.2.j
   H2O [cytosol_0] + ATP [cytosol_0] + Glycerol-3-phosphate [extracellular_0] => ADP [cytosol_0] + Phosphate [cytosol_0] + H+ [cytosol_0] + Glycerol-3-phosphate [cytosol_0]
   Genes: Oleispira_sp._MAG_04__testmultiplegenomes.RAST.CDS.3011 or Oleispira_sp._MAG_04__testmultiplegenomes.RAST.CDS.3015 or Oleispira_sp._MAG_04__testmultiplegenomes.RAST.CDS.3013

33. Urea-ABC transport
   H2O [cytosol_0] + ATP [cytosol_0] + Urea [extracellular_0] => ADP [cytosol_0] + Phosphate [cytosol_0] + H+ [cytosol_0] + Urea [cytosol_0]
   Genes: Oleispira_sp._MAG_04__testmultiplegenomes.RAST.CDS.1862 or Oleispira_sp._MAG_04__testmultiplegenomes.RAST.CDS.1864 or Oleispira_sp._MAG_04__testmultiplegenomes.RAST.CDS.1861 or Oleispira_sp._MAG_04__testmultiplegenomes.RAST.CDS.1860 or Oleispira_sp._MAG_04__testmultiplegenomes.RAST.CDS.1863

34. Transport of cytidine extracellular
   H+ [extracellular_0] + Cytidine [extracellular_0] <=> H+ [cytosol_0] + Cytidine [cytosol_0]
   Genes: Oleispira_sp._MAG_04__testmultiplegenomes.RAST.CDS.2206

35. calcium transport in/out via proton antiporter, EC 2.A.19.-.-
   Ca2+ [cytosol_0] + H+ [extracellular_0] <=> Ca2+ [extracellular_0] + H+ [cytosol_0]
   Genes: Oleispira_sp._MAG_04__testmultiplegenomes.RAST.CDS.656

36. Transport of thymidine extracellular
   H+ [extracellular_0] + Thymidine [extracellular_0] <=> H+ [cytosol_0] + Thymidine [cytosol_0]
   Genes: Oleispira_sp._MAG_04__testmultiplegenomes.RAST.CDS.2206

37. oligopeptide transporting ATPase, EC 3.6.3.23, 3.A.1.5.-
   H2O [cytosol_0] + ATP [cytosol_0] + Cys-Gly [extracellular_0] => ADP [cytosol_0] + Phosphate [cytosol_0] + H+ [cytosol_0] + Cys-Gly [cytosol_0]
   Genes: Oleispira_sp._MAG_04__testmultiplegenomes.RAST.CDS.2963

38. nickel transport via ABC system, EC 3.6.3.24, 7.2.2.i
   H2O [cytosol_0] + ATP [cytosol_0] + Ni2+ [extracellular_0] => ADP [cytosol_0] + Phosphate [cytosol_0] + H+ [cytosol_0] + Ni2+ [cytosol_0]
   Genes: Oleispira_sp._MAG_04__testmultiplegenomes.RAST.CDS.2966

39. potassium irreversible transport via proton symporter, EC 2.A.37.-.-
   H+ [extracellular_0] + K+ [extracellular_0] <=> H+ [cytosol_0] + K+ [cytosol_0]
   Genes: Oleispira_sp._MAG_04__testmultiplegenomes.RAST.CDS.1946 or Oleispira_sp._MAG_04__testmultiplegenomes.RAST.CDS.1947

40. oligopeptide transporting ATPase, EC 3.6.3.23, 3.A.1.5.-
   H2O [cytosol_0] + ATP [cytosol_0] + Gly-Met [extracellular_0] => ADP [cytosol_0] + Phosphate [cytosol_0] + H+ [cytosol_0] + Gly-Met [cytosol_0]
   Genes: Oleispira_sp._MAG_04__testmultiplegenomes.RAST.CDS.2963

41. Transport of deoxyadenosine extracellular
   H+ [extracellular_0] + Deoxyadenosine [extracellular_0] <=> H+ [cytosol_0] + Deoxyadenosine [cytosol_0]
   Genes: Oleispira_sp._MAG_04__testmultiplegenomes.RAST.CDS.2206

42. Uridine permease
   H+ [extracellular_0] + Uridine [extracellular_0] <=> H+ [cytosol_0] + Uridine [cytosol_0]
   Genes: Oleispira_sp._MAG_04__testmultiplegenomes.RAST.CDS.2206

43. Hexadecanoate transport via proton symport
   H+ [extracellular_0] + Palmitate [extracellular_0] <=> H+ [cytosol_0] + Palmitate [cytosol_0]
   Genes: Oleispira_sp._MAG_04__testmultiplegenomes.RAST.CDS.2710 or Oleispira_sp._MAG_04__testmultiplegenomes.RAST.CDS.3252

44. oligopeptide transporting ATPase, EC 3.6.3.23, 3.A.1.5.-
   H2O [cytosol_0] + ATP [cytosol_0] + ala-L-asp-L [extracellular_0] => ADP [cytosol_0] + Phosphate [cytosol_0] + H+ [cytosol_0] + ala-L-asp-L [cytosol_0]
   Genes: Oleispira_sp._MAG_04__testmultiplegenomes.RAST.CDS.2963

45. Gly-Phe ABC transporters, EC 3.A.1.5.-
   H2O [cytosol_0] + ATP [cytosol_0] + Gly-Phe [extracellular_0] => ADP [cytosol_0] + Phosphate [cytosol_0] + H+ [cytosol_0] + Gly-Phe [cytosol_0]
   Genes: Oleispira_sp._MAG_04__testmultiplegenomes.RAST.CDS.2963

46. D serine transport via proton symport, EC 2.A.3.1.-
   H+ [extracellular_0] + D-Serine [extracellular_0] <=> H+ [cytosol_0] + D-Serine [cytosol_0]
   Genes: Oleispira_sp._MAG_04__testmultiplegenomes.RAST.CDS.405 or Oleispira_sp._MAG_04__testmultiplegenomes.RAST.CDS.3027

47. SERt2, EC 2.A.42.-.-
   L-Serine [extracellular_0] + H+ [extracellular_0] <=> L-Serine [cytosol_0] + H+ [cytosol_0]
   Genes: Oleispira_sp._MAG_04__testmultiplegenomes.RAST.CDS.3027 or Oleispira_sp._MAG_04__testmultiplegenomes.RAST.CDS.405

48. Aspartate-H+ symport
   L-Aspartate [extracellular_0] + H+ [extracellular_0] <=> L-Aspartate [cytosol_0] + H+ [cytosol_0]
   Genes: Oleispira_sp._MAG_04__testmultiplegenomes.RAST.CDS.1994

49. Gly-Cys ABC transporters, EC 3.A.1.5.-
   H2O [cytosol_0] + ATP [cytosol_0] + Gly-Cys [extracellular_0] => ADP [cytosol_0] + Phosphate [cytosol_0] + H+ [cytosol_0] + Gly-Cys [cytosol_0]
   Genes: Oleispira_sp._MAG_04__testmultiplegenomes.RAST.CDS.2963

50. Xanthine ion-coupled transport, EC 2.A.40.-.-
   H+ [extracellular_0] + XAN [extracellular_0] <=> H+ [cytosol_0] + XAN [cytosol_0]
   Genes: Oleispira_sp._MAG_04__testmultiplegenomes.RAST.CDS.2083 or Oleispira_sp._MAG_04__testmultiplegenomes.RAST.CDS.2083

51. oligopeptide transporting ATPase, EC 3.6.3.23, 3.A.1.5.-
   H2O [cytosol_0] + ATP [cytosol_0] + Gly-Gln [extracellular_0] => ADP [cytosol_0] + Phosphate [cytosol_0] + H+ [cytosol_0] + Gly-Gln [cytosol_0]
   Genes: Oleispira_sp._MAG_04__testmultiplegenomes.RAST.CDS.2963

52. Heme transport via ABC system
   H2O [cytosol_0] + ATP [cytosol_0] + Heme [extracellular_0] => ADP [cytosol_0] + Phosphate [cytosol_0] + Heme [cytosol_0] + H+ [cytosol_0]
   Genes: Oleispira_sp._MAG_04__testmultiplegenomes.RAST.CDS.1985 or Oleispira_sp._MAG_04__testmultiplegenomes.RAST.CDS.1984 or Oleispira_sp._MAG_04__testmultiplegenomes.RAST.CDS.1986

53. D alanine transport via proton symport, EC 2.A.3.1.-
   H+ [extracellular_0] + D-Alanine [extracellular_0] <=> H+ [cytosol_0] + D-Alanine [cytosol_0]
   Genes: (Oleispira_sp._MAG_04__testmultiplegenomes.RAST.CDS.405 or Oleispira_sp._MAG_04__testmultiplegenomes.RAST.CDS.3027) or (Oleispira_sp._MAG_04__testmultiplegenomes.RAST.CDS.405 or Oleispira_sp._MAG_04__testmultiplegenomes.RAST.CDS.3027)

54. iron (II) transport via diffusion (extracellular to periplasm)
   Fe2+ [cytosol_0] <=> Fe2+ [extracellular_0]
   Genes: Oleispira_sp._MAG_04__testmultiplegenomes.RAST.CDS.3493

55. Gly-Try ABC transporters, EC 3.A.1.5.-
   H2O [cytosol_0] + ATP [cytosol_0] + Gly-Tyr [extracellular_0] => ADP [cytosol_0] + Phosphate [cytosol_0] + H+ [cytosol_0] + Gly-Tyr [cytosol_0]
   Genes: Oleispira_sp._MAG_04__testmultiplegenomes.RAST.CDS.2963

56. sulfate transporting ATPase, EC 3.6.3.25
   H2O [cytosol_0] + ATP [cytosol_0] + Sulfate [extracellular_0] => ADP [cytosol_0] + Phosphate [cytosol_0] + Sulfate [cytosol_0] + H+ [cytosol_0]
   Genes: Oleispira_sp._MAG_04__testmultiplegenomes.RAST.CDS.3226

57. ATP phosphohydrolase ferric ion transporting, EC 3.6.3.30, 7.2.2.e
   H2O [cytosol_0] + ATP [cytosol_0] + fe3 [extracellular_0] => ADP [cytosol_0] + Phosphate [cytosol_0] + H+ [cytosol_0] + fe3 [cytosol_0]
   Genes: unknown gene

58. Tetradecanoate transport via proton symport
   H+ [extracellular_0] + Myristic acid [extracellular_0] <=> H+ [cytosol_0] + Myristic acid [cytosol_0]
   Genes: Oleispira_sp._MAG_04__testmultiplegenomes.RAST.CDS.2710 or Oleispira_sp._MAG_04__testmultiplegenomes.RAST.CDS.3252

59. phosphonate transporting ATPase, EC 3.6.3.28, 7.3.2.2
   H2O [cytosol_0] + ATP [cytosol_0] + Phosphonate [extracellular_0] => ADP [cytosol_0] + Phosphate [cytosol_0] + H+ [cytosol_0] + Phosphonate [cytosol_0]
   Genes: Oleispira_sp._MAG_04__testmultiplegenomes.RAST.CDS.721 or Oleispira_sp._MAG_04__testmultiplegenomes.RAST.CDS.2159

60. cobalt (Co+2) transport via diffusion (extracellular to periplasm)
   Co2+ [cytosol_0] <=> Co2+ [extracellular_0]
   Genes: Oleispira_sp._MAG_04__testmultiplegenomes.RAST.CDS.3761 or Oleispira_sp._MAG_04__testmultiplegenomes.RAST.CDS.3016

61. Guanosine ion-coupled transport
   H+ [extracellular_0] + Guanosine [extracellular_0] <=> H+ [cytosol_0] + Guanosine [cytosol_0]
   Genes: Oleispira_sp._MAG_04__testmultiplegenomes.RAST.CDS.2206

62. Mercury (Hg+2) ABC transporter (periplasm)
   H2O [cytosol_0] + ATP [cytosol_0] + Hg2+ [cytosol_0] => ADP [cytosol_0] + Phosphate [cytosol_0] + H+ [cytosol_0] + Hg2+ [extracellular_0]
   Genes: Oleispira_sp._MAG_04__testmultiplegenomes.RAST.CDS.3391

63. oligopeptide transporting ATPase, EC 3.6.3.23, 3.A.1.5.-
   H2O [cytosol_0] + ATP [cytosol_0] + Ala-Leu [extracellular_0] => ADP [cytosol_0] + Phosphate [cytosol_0] + H+ [cytosol_0] + Ala-Leu [cytosol_0]
   Genes: Oleispira_sp._MAG_04__testmultiplegenomes.RAST.CDS.2963

64. ethanolamine transport in/out via proton symport, EC 2.A.3.5.-
   H+ [extracellular_0] + Aminoethanol [extracellular_0] <=> H+ [cytosol_0] + Aminoethanol [cytosol_0]
   Genes: Oleispira_sp._MAG_04__testmultiplegenomes.RAST.CDS.2938

65. oligopeptide transporting ATPase, EC 3.6.3.23
   H2O [cytosol_0] + ATP [cytosol_0] + gly-asp-L [extracellular_0] => ADP [cytosol_0] + Phosphate [cytosol_0] + H+ [cytosol_0] + gly-asp-L [cytosol_0]
   Genes: Oleispira_sp._MAG_04__testmultiplegenomes.RAST.CDS.2963

66. Dipeptide transport via ABC system (gly-pro-L), EC 3.A.1.5.-
   H2O [cytosol_0] + ATP [cytosol_0] + gly-pro-L [extracellular_0] => ADP [cytosol_0] + Phosphate [cytosol_0] + H+ [cytosol_0] + gly-pro-L [cytosol_0]
   Genes: Oleispira_sp._MAG_04__testmultiplegenomes.RAST.CDS.2963

67. Gly-Leu ABC transporters, EC 3.A.1.5.-
   H2O [cytosol_0] + ATP [cytosol_0] + Gly-Leu [extracellular_0] => ADP [cytosol_0] + Phosphate [cytosol_0] + H+ [cytosol_0] + Gly-Leu [cytosol_0]
   Genes: Oleispira_sp._MAG_04__testmultiplegenomes.RAST.CDS.2963

68. potassium transport out via proton antiport, EC 2.A.37.-.-
   H+ [extracellular_0] + K+ [cytosol_0] => H+ [cytosol_0] + K+ [extracellular_0]
   Genes: Oleispira_sp._MAG_04__testmultiplegenomes.RAST.CDS.1617

69. Vitamin ABC transport
   H2O [cytosol_0] + ATP [cytosol_0] + Vitamin B12 [extracellular_0] => ADP [cytosol_0] + Phosphate [cytosol_0] + H+ [cytosol_0] + Vitamin B12 [cytosol_0]
   Genes: Oleispira_sp._MAG_04__testmultiplegenomes.RAST.CDS.2500

70. choline transport via proton symport (periplasm)
   H+ [extracellular_0] + Choline [extracellular_0] <=> H+ [cytosol_0] + Choline [cytosol_0]
   Genes: Oleispira_sp._MAG_04__testmultiplegenomes.RAST.CDS.1735 or Oleispira_sp._MAG_04__testmultiplegenomes.RAST.CDS.1512

71. Dipeptide transport via ABC system (gly-glu)
   H2O [cytosol_0] + ATP [cytosol_0] + gly-glu-L [extracellular_0] => ADP [cytosol_0] + Phosphate [cytosol_0] + H+ [cytosol_0] + gly-glu-L [cytosol_0]
   Genes: Oleispira_sp._MAG_04__testmultiplegenomes.RAST.CDS.2963

72. oligopeptide transporting ATPase, EC 3.6.3.23, 3.A.1.5.-
   H2O [cytosol_0] + ATP [cytosol_0] + Ala-Gln [extracellular_0] => ADP [cytosol_0] + Phosphate [cytosol_0] + H+ [cytosol_0] + Ala-Gln [cytosol_0]
   Genes: Oleispira_sp._MAG_04__testmultiplegenomes.RAST.CDS.2963

73. Uracil permease, EC 2.A.40.-.-
   H+ [extracellular_0] + Uracil [extracellular_0] <=> H+ [cytosol_0] + Uracil [cytosol_0]
   Genes: Oleispira_sp._MAG_04__testmultiplegenomes.RAST.CDS.2875 or Oleispira_sp._MAG_04__testmultiplegenomes.RAST.CDS.2875

74. Dipeptide transport via ABC system (met-ala), EC 3.A.1.5.-
   H2O [cytosol_0] + ATP [cytosol_0] + met-L-ala-L [extracellular_0] => ADP [cytosol_0] + Phosphate [cytosol_0] + H+ [cytosol_0] + met-L-ala-L [cytosol_0]
   Genes: Oleispira_sp._MAG_04__testmultiplegenomes.RAST.CDS.2963

75. Dipeptide transport via ABC system (gly-asn), EC 3.A.1.5.-
   H2O [cytosol_0] + ATP [cytosol_0] + gly-asn-L [extracellular_0] => ADP [cytosol_0] + Phosphate [cytosol_0] + H+ [cytosol_0] + gly-asn-L [cytosol_0]
   Genes: Oleispira_sp._MAG_04__testmultiplegenomes.RAST.CDS.2963

76. Octadecanoate transport via proton symport
   H+ [extracellular_0] + ocdca [extracellular_0] <=> H+ [cytosol_0] + ocdca [cytosol_0]
   Genes: Oleispira_sp._MAG_04__testmultiplegenomes.RAST.CDS.3252 or Oleispira_sp._MAG_04__testmultiplegenomes.RAST.CDS.2710

77. Methanol diffusion
   Methanol [extracellular_0] <=> Methanol [cytosol_0]
   Genes: unknown gene

78. Potassium uptake, EC 1.A.1.-.-
   K+ [cytosol_0] => K+ [extracellular_0]
   Genes: Oleispira_sp._MAG_04__testmultiplegenomes.RAST.CDS.3730 or Oleispira_sp._MAG_04__testmultiplegenomes.RAST.CDS.3902

79. oligopeptide transporting ATPase, EC 3.6.3.23, 3.A.1.5.-
   H2O [cytosol_0] + ATP [cytosol_0] + Ala-His [extracellular_0] => ADP [cytosol_0] + Phosphate [cytosol_0] + H+ [cytosol_0] + Ala-His [cytosol_0]
   Genes: Oleispira_sp._MAG_04__testmultiplegenomes.RAST.CDS.2963

80. L lysine transport out via proton antiport reversible
   L-Lysine [cytosol_0] + H+ [extracellular_0] <=> L-Lysine [extracellular_0] + H+ [cytosol_0]
   Genes: Oleispira_sp._MAG_04__testmultiplegenomes.RAST.CDS.562

81. adenine transport in via proton symport
   H+ [extracellular_0] + Adenine [extracellular_0] <=> H+ [cytosol_0] + Adenine [cytosol_0]
   Genes: Oleispira_sp._MAG_04__testmultiplegenomes.RAST.CDS.2206

82. Adenosylcobalamin transport via ABC system (periplasm), EC 3.6.3.33
   H2O [cytosol_0] + ATP [cytosol_0] + Calomide [extracellular_0] => ADP [cytosol_0] + Phosphate [cytosol_0] + H+ [cytosol_0] + Calomide [cytosol_0]
   Genes: Oleispira_sp._MAG_04__testmultiplegenomes.RAST.CDS.2500

83. Chlorideproton antiport
   H+ [cytosol_0] + 2 Cl- [extracellular_0] <=> H+ [extracellular_0] + 2 Cl- [cytosol_0]
   Genes: Oleispira_sp._MAG_04__testmultiplegenomes.RAST.CDS.3385

84. ARGt2
   H+ [extracellular_0] + L-Arginine [extracellular_0] <=> L-Arginine [cytosol_0] + H+ [cytosol_0]
   Genes: unknown gene

85. Transport of putrescine extracellular
   H+ [extracellular_0] + Putrescine [extracellular_0] <=> Putrescine [cytosol_0] + H+ [cytosol_0]
   Genes: unknown gene

86. Biotin uptake
   H+ [extracellular_0] + BIOT [extracellular_0] <=> BIOT [cytosol_0] + H+ [cytosol_0]
   Genes: unknown gene

87. L-asparagine transport in via proton symport
   H+ [extracellular_0] + L-Asparagine [extracellular_0] <=> L-Asparagine [cytosol_0] + H+ [cytosol_0]
   Genes: unknown gene

88. Pyridoxal transport
   Pyridoxal [extracellular_0] <=> Pyridoxal [cytosol_0]
   Genes: unknown gene

89. folate transport via proton simport
   H+ [extracellular_0] + Folate [extracellular_0] <=> H+ [cytosol_0] + Folate [cytosol_0]
   Genes: unknown gene

90. PHEt6, EC 2.A.3.1.-
   H+ [extracellular_0] + L-Phenylalanine [extracellular_0] <=> L-Phenylalanine [cytosol_0] + H+ [cytosol_0]
   Genes: unknown gene

91. Thiamine transporter
   Thiamin [extracellular_0] + H+ [extracellular_0] <=> Thiamin [cytosol_0] + H+ [cytosol_0]
   Genes: unknown gene

92. riboflavin transport in via proton symport
   H+ [extracellular_0] + Riboflavin [extracellular_0] <=> Riboflavin [cytosol_0] + H+ [cytosol_0]
   Genes: unknown gene

93. Branched chain amino acid:H+ symporter (Leucine)
   L-Leucine [extracellular_0] + H+ [extracellular_0] <=> H+ [cytosol_0] + L-Leucine [cytosol_0]
   Genes: unknown gene

94. L-glutamine reversible transport via proton symport
   L-Glutamine [extracellular_0] + H+ [extracellular_0] <=> L-Glutamine [cytosol_0] + H+ [cytosol_0]
   Genes: unknown gene

95. L-valine transport in via proton symport
   H+ [extracellular_0] + L-Valine [extracellular_0] <=> L-Valine [cytosol_0] + H+ [cytosol_0]
   Genes: unknown gene

96. L-cysteine reversible transport via proton symport
   H+ [extracellular_0] + L-Cysteine [extracellular_0] <=> L-Cysteine [cytosol_0] + H+ [cytosol_0]
   Genes: unknown gene

97. S adenosylmethionine permease SAM3
   H+ [extracellular_0] + S-Adenosyl-L-methionine [extracellular_0] <=> H+ [cytosol_0] + S-Adenosyl-L-methionine [cytosol_0]
   Genes: unknown gene

98. TYRt6, EC 2.A.3.1.-
   L-Tyrosine [extracellular_0] + H+ [extracellular_0] <=> H+ [cytosol_0] + L-Tyrosine [cytosol_0]
   Genes: unknown gene

99. L-tryptophan transport in via proton symport, EC 2.A.3.1.-
   L-Tryptophan [extracellular_0] + H+ [extracellular_0] <=> H+ [cytosol_0] + L-Tryptophan [cytosol_0]
   Genes: unknown gene

100. L-methionine reversible transport via proton symport
   L-Methionine [extracellular_0] + H+ [extracellular_0] <=> H+ [cytosol_0] + L-Methionine [cytosol_0]
   Genes: unknown gene

101. Nicotinate transport Plasma membrane
   Niacin [extracellular_0] <=> Niacin [cytosol_0]
   Genes: unknown gene

102. Branched chain amino acid:H+ symporter (Isoleucine)
   L-Isoleucine [extracellular_0] + H+ [extracellular_0] <=> H+ [cytosol_0] + L-Isoleucine [cytosol_0]
   Genes: unknown gene

103. HISt2
   L-Histidine [extracellular_0] + H+ [extracellular_0] <=> L-Histidine [cytosol_0] + H+ [cytosol_0]
   Genes: unknown gene

104. spermidine transport in via proton antiport
   Spermidine [cytosol_0] + H+ [extracellular_0] <=> Spermidine [extracellular_0] + H+ [cytosol_0]
   Genes: unknown gene

105. L-alanine transport in via proton symport
   L-Alanine [extracellular_0] + H+ [extracellular_0] => H+ [cytosol_0] + L-Alanine [cytosol_0]
   Genes: unknown gene

106. Pantothenate reversible transport via proton symport
   PAN [extracellular_0] + H+ [extracellular_0] <=> H+ [cytosol_0] + PAN [cytosol_0]
   Genes: unknown gene

107. THRt2
   H+ [extracellular_0] + L-Threonine [extracellular_0] <=> H+ [cytosol_0] + L-Threonine [cytosol_0]
   Genes: unknown gene

108. manganese transport in via proton symport, EC 2.A.55.-.-
   Mn2+ [extracellular_0] + H+ [extracellular_0] => Mn2+ [cytosol_0] + H+ [cytosol_0]
   Genes: unknown gene

109. Copper transporting ATPase, EC 3.6.3.-, 3.6.3.4, 3.A.3.-.-
   H2O [cytosol_0] + ATP [cytosol_0] + Cu2+ [cytosol_0] => ADP [cytosol_0] + Phosphate [cytosol_0] + Cu2+ [extracellular_0] + H+ [cytosol_0]
   Genes: Oleispira_sp._MAG_04__testmultiplegenomes.RAST.CDS.1527 or Oleispira_sp._MAG_04__testmultiplegenomes.RAST.CDS.3391 or Oleispira_sp._MAG_04__testmultiplegenomes.RAST.CDS.1526 or Oleispira_sp._MAG_04__testmultiplegenomes.RAST.CDS.700

110. Copper transport via ABC system
   H2O [cytosol_0] + ATP [cytosol_0] + Cu2+ [extracellular_0] => ADP [cytosol_0] + Phosphate [cytosol_0] + Cu2+ [cytosol_0] + H+ [cytosol_0]
   Genes: Oleispira_sp._MAG_04__testmultiplegenomes.RAST.CDS.700 or Oleispira_sp._MAG_04__testmultiplegenomes.RAST.CDS.1527 or Oleispira_sp._MAG_04__testmultiplegenomes.RAST.CDS.1526 or Oleispira_sp._MAG_04__testmultiplegenomes.RAST.CDS.3391

111. Na plus Proline L symporter
   L-Proline [extracellular_0] + Na+ [extracellular_0] <=> L-Proline [cytosol_0] + Na+ [cytosol_0]
   Genes: Oleispira_sp._MAG_04__testmultiplegenomes.RAST.CDS.2399

112. L-proline transport in via proton symport
   L-Proline [cytosol_0] + H+ [cytosol_0] => H+ [extracellular_0] + L-Proline [extracellular_0]
   Genes: unknown gene

113. Na plus glutamate symport
   L-Glutamate [extracellular_0] + Na+ [extracellular_0] <=> L-Glutamate [cytosol_0] + Na+ [cytosol_0]
   Genes: Oleispira_sp._MAG_04__testmultiplegenomes.RAST.CDS.1994

114. GLUt2
   L-Glutamate [cytosol_0] + H+ [cytosol_0] => L-Glutamate [extracellular_0] + H+ [extracellular_0]
   Genes: Oleispira_sp._MAG_04__testmultiplegenomes.RAST.CDS.1994

115. zinc transport via ABC system, EC 3.A.1.15.-, 7.2.2.s
   H2O [cytosol_0] + ATP [cytosol_0] + Zn2+ [extracellular_0] => ADP [cytosol_0] + Phosphate [cytosol_0] + Zn2+ [cytosol_0] + H+ [cytosol_0]
   Genes: Oleispira_sp._MAG_04__testmultiplegenomes.RAST.CDS.1925 or Oleispira_sp._MAG_04__testmultiplegenomes.RAST.CDS.1922 or Oleispira_sp._MAG_04__testmultiplegenomes.RAST.CDS.1923

116. ZN2t4
   Zn2+ [cytosol_0] + H+ [extracellular_0] + K+ [extracellular_0] <=> Zn2+ [extracellular_0] + H+ [cytosol_0] + K+ [cytosol_0]
   Genes: Oleispira_sp._MAG_04__testmultiplegenomes.RAST.CDS.2842

117. Mg2 plus importing ATPase, EC 3.6.3.2, 7.2.2.m
   H2O [cytosol_0] + ATP [cytosol_0] + Mg [extracellular_0] => ADP [cytosol_0] + Phosphate [cytosol_0] + H+ [cytosol_0] + Mg [cytosol_0]
   Genes: unknown gene

118. magnesium transport in/out via permease (no H+), EC 1.A.35.-.-
   Mg [cytosol_0] <=> Mg [extracellular_0]
   Genes: Oleispira_sp._MAG_04__testmultiplegenomes.RAST.CDS.3016 or Oleispira_sp._MAG_04__testmultiplegenomes.RAST.CDS.3761

Subsystem: Transport